Organism: Porphyromonas crevioricanis. Proteins placed by automatic annotation (unreviewed entries).

Sub-pathway: thiamine diphosphate from thiamine phosphate
Step 1 of 1: thiamine-phosphate kinase (EC 2.7.4.16). Genes: thiL (NCTC12858_01063, A0A2X4PNV8)
  thiamine phosphate + ATP = thiamine diphosphate + ADP [RHEA:15913]

Pathway: thiamine diphosphate biosynthesis (cofactor biosynthesis) in Porphyromonas crevioricanis.
